EMBL GEMs Paenibacillus catalpae CGMCC 1 10784: Amino acids and related molecules
Organism: Paenibacillus catalpae CGMCC 1 10784
23 reactions and 20 genes.
The model file names no subsystems; reactions are grouped by the subsystem or pathway that their identifiers have in BiGG, VMH, KEGG or MetaCyc, so a group may be only a fragment of its pathway.

- N2-Acetyl-L-ornithine + H2O -> Acetate + L Ornithine in the cytosol. Acetylornithine deacetylase (EC 3.5.1.14, 3.5.1.16), encoded by WP_091187445.1.
- Carbamoyl phosphate + L Ornithine <-> L-Citrulline + H+ + Phosphate in the cytosol. Ornithine carbamoyltransferase (EC 2.1.3.3), encoded by WP_091190030.1.
- 2-Oxoglutarate + L Ornithine -> L-Glutamate + L-Glutamate 5-semialdehyde in the cytosol. Ornithine transaminase (EC 2.6.1.13), encoded by WP_091180724.1.
- L-Glutamate + 3-(Imidazol-4-yl)-2-oxopropyl phosphate -> 2-Oxoglutarate + H+ + L-Histidinol phosphate in the cytosol. Histidinol phosphate transaminase (EC 2.6.1.9), encoded by WP_091189029.1 or WP_091190955.1.
- N2-Acetyl-L-ornithine + L-Glutamate <-> N-Acetyl-L-glutamate + L Ornithine in the cytosol. Ornithine transacetylase (EC 2.3.1.35), encoded by WP_091190026.1.
- L-Arginine + H2O -> Urea + L Ornithine in the cytosol. Arginase (EC 3.5.3.1), encoded by WP_091180727.1.
- (R)-2,3-Dihydroxy-3-methylpentanoate -> H2O + R 2 Oxo 3 methylpentanoate in the cytosol. Dihydroxy acid dehydratase  2 3 dihydroxy 3 methylpentanoate, encoded by WP_091186352.1.
- H2O + L-Isoleucine + NAD+ <-> H+ + NADH + Ammonium + R 2 Oxo 3 methylpentanoate in the cytosol. Isoleucine dehydrogenase (EC 1.4.1.20, 1.4.1.9), encoded by WP_091189726.1.
- 2,3-diketo-5-methylthio-1-phosphopentane <-> H+ + 2 hydroxy 3 keto 5 methylthiopentenyl 1 phosphate in the cytosol. 2 3 diketo 5 methylthiopentyl 1 phosphate enolase (EC 3.1.3.77, 5.3.2.5), encoded by WP_091189066.1.
- H2O + 2 hydroxy 3 keto 5 methylthiopentenyl 1 phosphate -> H+ + Phosphate + 1 2 dihydroxy 3 keto 5 methylthiopentene in the cytosol. 2 hydroxy 3 keto 5 methylthiopentenyl 1 phosphate phophatase, encoded by WP_091189065.1.
- NAD+ + 3-Hydroxy-2-methylpropanoate -> H+ + NADH + 2R 2 Methyl 3 oxopropanoate in the cytosol. 3 hydroxyisobutyrate dehydrogenase, no gene assigned.
- L-Glutamine + 5-[(5-phospho-1-deoxyribulos-1-ylamino)methylideneamino]-1-(5-phosphoribosyl)imidazole-4-carboxamide -> 5-Amino-1-(5-Phospho-D-ribosyl)imidazole-4-carboxamide + D-erythro-1-(Imidazol-4-yl)glycerol 3-phosphate + L-Glutamate + 2 H+ in the cytosol. Imidazole glycerol 3 phosphate synthase (EC 2.4.2.-, 4.1.3.-, 4.3.2.), encoded by WP_091190958.1.
- D-erythro-1-(Imidazol-4-yl)glycerol 3-phosphate + H+ -> H2O + 3-(Imidazol-4-yl)-2-oxopropyl phosphate in the cytosol. Imidazoleglycerol phosphate dehydratase (EC 4.2.1.19), encoded by WP_091190953.1.
- CoA + NAD+ + S Methylmalonate semialdehyde -> CO2 + NADH + Propanoyl-CoA in the cytosol. Methylmalonate semialdehyde dehydrogenase  acylating, encoded by WP_091187584.1.
- H+ + H2O + 1-(5-Phosphoribosyl)-AMP -> 1-(5-Phosphoribosyl)-5-[(5-phosphoribosylamino)methylideneamino]imidazole-4-carboxamide in the cytosol. Phosphoribosyl AMP cyclohydrolase (EC 3.5.4.19), encoded by WP_091190960.1.
- H2O + S-Ribosyl-L-homocysteine -> L-Homocysteine + D-Ribose in the cytosol. 5 deoxyribos 5 ylhomocysteinase (EC 4.4.1.21), no gene assigned.
- O-Succinyl-L-homoserine + Methanethiol -> H+ + L-Methionine + Succinate in the cytosol. O succinylhomoserine lyase  methanethiol (EC 4.2.99.9), encoded by WP_091185369.1.
- Hydrogen peroxide + L-Methionine -> H2O + L methionine R oxide in the cytosol. L methionine R oxide  H2O2, encoded by WP_091183604.1.
- Reduced thioredoxin + L methionine R oxide -> H2O + L-Methionine + Oxidized thioredoxin in the cytosol. L methionine R oxide reductase  trdrd, encoded by WP_091183604.1.
- Hydrogen peroxide + L-Methionine -> H2O + L Methionine S oxide in the cytosol. L methionine S oxide reductase  H2O2, encoded by WP_091188114.1.
- Reduced thioredoxin + L Methionine S oxide -> H2O + L-Methionine + Oxidized thioredoxin in the cytosol. L methionine S oxide reductase  trdrd (EC 1.8.4.13, 1.8.4.14), encoded by WP_091188114.1.
- L-Cysteine + H2O -> H+ + Hydrogen sulfide + Ammonium + Pyruvate in the cytosol. Tryptophanase  L cysteine (EC 4.4.1.1, 4.4.1.28, 4.4.1.8), encoded by WP_091184550.1.
- L-Aspartate + 2-keto-4-methylthiobutyrate -> L-Methionine + Oxaloacetate in the cytosol. 2 keto 4 methylthiobutyrate transamination, encoded by WP_091189069.1.

Genes: WP_091187445.1, WP_091180727.1, WP_091186352.1, WP_091189066.1, WP_091189065.1, WP_091189029.1, WP_091190955.1, WP_091190958.1, WP_091190953.1, WP_091189726.1, WP_091183604.1, WP_091188114.1, WP_091187584.1, WP_091190030.1, WP_091180724.1, WP_091190026.1, WP_091190960.1, WP_091185369.1, WP_091184550.1, WP_091189069.1